Organism: Wenyingzhuangia fucanilytica. Proteins placed by automatic annotation (unreviewed entries).

Sub-pathway: IMP from 5-formamido-1-(5-phospho-D-ribosyl)imidazole-4-carboxamide
Step 1 of 1: IMP cyclohydrolase (EC 3.5.4.10); phosphoribosylaminoimidazolecarboxamide formyltransferase (EC 2.1.2.3). Genes: purH (AXE80_01710, A0A1B1Y2V8)
  IMP + H2O = 5-formamido-1-(5-phospho-D-ribosyl)imidazole-4-carboxamide [RHEA:18445]
  (6R)-10-formyltetrahydrofolate + 5-amino-1-(5-phospho-beta-D-ribosyl)imidazole-4-carboxamide = 5-formamido-1-(5-phospho-D-ribosyl)imidazole-4-carboxamide + (6S)-5,6,7,8-tetrahydrofolate [RHEA:22192]

Sub-pathway: N(1)-(5-phospho-D-ribosyl)glycinamide from 5-phospho-alpha-D-ribose 1-diphosphate
Step 2 of 2: phosphoribosylamine--glycine ligase (EC 6.3.4.13). Genes: purD (AXE80_13340, A0A1B1Y8V8)
  5-phospho-beta-D-ribosylamine + glycine + ATP = N(1)-(5-phospho-beta-D-ribosyl)glycinamide + ADP + phosphate + H(+) [RHEA:17453]

Sub-pathway: N(2)-formyl-N(1)-(5-phospho-D-ribosyl)glycinamide from N(1)-(5-phospho-D-ribosyl)glycinamide (10-formyl THF route)
Step 1 of 1: phosphoribosylglycinamide formyltransferase 1 (EC 2.1.2.2). Genes: purN (AXE80_13180, A0A1B1Y8S4)
  N(1)-(5-phospho-beta-D-ribosyl)glycinamide + (6R)-10-formyltetrahydrofolate = N(2)-formyl-N(1)-(5-phospho-beta-D-ribosyl)glycinamide + (6S)-5,6,7,8-tetrahydrofolate + H(+) [RHEA:15053]

Sub-pathway: 5-amino-1-(5-phospho-D-ribosyl)imidazole from N(2)-formyl-N(1)-(5-phospho-D-ribosyl)glycinamide
Step 1 of 2: phosphoribosylformylglycinamidine synthase (EC 6.3.5.3). Genes: purL (AXE80_07650, A0A1B1Y5Z8)
  N(2)-formyl-N(1)-(5-phospho-beta-D-ribosyl)glycinamide + L-glutamine + ATP + H2O = 2-formamido-N(1)-(5-O-phospho-beta-D-ribosyl)acetamidine + L-glutamate + ADP + phosphate + H(+) [RHEA:17129]
Step 2 of 2: phosphoribosylformylglycinamidine cyclo-ligase (EC 6.3.3.1). Genes: AXE80_08965 (A0A1B1Y6K4)
  2-formamido-N(1)-(5-O-phospho-beta-D-ribosyl)acetamidine + ATP = 5-amino-1-(5-phospho-beta-D-ribosyl)imidazole + ADP + phosphate + H(+) [RHEA:23032]

Sub-pathway: 5-amino-1-(5-phospho-D-ribosyl)imidazole-4-carboxylate from 5-amino-1-(5-phospho-D-ribosyl)imidazole (N5-CAIR route)
Step 1 of 2: 5-(carboxyamino)imidazole ribonucleotide synthase (EC 6.3.4.18). Genes: purK (AXE80_13860, A0A1B1Y950)
  5-amino-1-(5-phospho-beta-D-ribosyl)imidazole + hydrogencarbonate + ATP = 5-carboxyamino-1-(5-phospho-D-ribosyl)imidazole + ADP + phosphate + 2 H(+) [RHEA:19317]
Step 2 of 2: 5-(carboxyamino)imidazole ribonucleotide mutase (EC 5.4.99.18). Genes: purE (AXE80_13855, A0A1B1Y951)
  5-carboxyamino-1-(5-phospho-D-ribosyl)imidazole + H(+) = 5-amino-1-(5-phospho-D-ribosyl)imidazole-4-carboxylate [RHEA:13193]

Sub-pathway: 5-amino-1-(5-phospho-D-ribosyl)imidazole-4-carboxamide from 5-amino-1-(5-phospho-D-ribosyl)imidazole-4-carboxylate
Step 1 of 2: phosphoribosylaminoimidazolesuccinocarboxamide synthase (EC 6.3.2.6). Genes: purC (AXE80_00715, A0A1B1Y2A6)
  5-amino-1-(5-phospho-D-ribosyl)imidazole-4-carboxylate + L-aspartate + ATP = (2S)-2-[5-amino-1-(5-phospho-beta-D-ribosyl)imidazole-4-carboxamido]succinate + ADP + phosphate + 2 H(+) [RHEA:22628]
Step 2 of 2: adenylosuccinate lyase (EC 4.3.2.2). Genes: AXE80_04065 (A0A1B1Y415)
  N(6)-(1,2-dicarboxyethyl)-AMP = fumarate + AMP [RHEA:16853]
  (2S)-2-[5-amino-1-(5-phospho-beta-D-ribosyl)imidazole-4-carboxamido]succinate = 5-amino-1-(5-phospho-beta-D-ribosyl)imidazole-4-carboxamide + fumarate [RHEA:23920]

Sub-pathway: formate from 10-formyl-5,6,7,8-tetrahydrofolate
Step 1 of 1: formyltetrahydrofolate deformylase (EC 3.5.1.10). Genes: purU (AXE80_01865, A0A1B1Y2W4)
  (6R)-10-formyltetrahydrofolate + H2O = (6S)-5,6,7,8-tetrahydrofolate + formate + H(+) [RHEA:19833]

Pathway: IMP biosynthesis via de novo pathway (purine metabolism) in Wenyingzhuangia fucanilytica.
